A KEGG organism pathway
Organism: Borrelia afzelii (FLI) (Prokaryotes > Bacteria > Spirochaetota > Borreliella)
Derived from the reference map by orthology, which does not show that the pathway is active here.

[Reactions]
* Carbamoyl phosphate => L-Citrulline. Carbamoyl phosphate + L-Ornithine <=> Orthophosphate + L-Citrulline (R01398, EC 2.1.3.3). Catalysed by ornithine carbamoyltransferase: arcB (BAPKO_0897).
* L-Arginine <=> L-Citrulline. L-Arginine + H2O <=> L-Citrulline + Ammonia (R00552, EC 3.5.3.6). Catalysed by arginine deiminase: arcA (BAPKO_0896).

Name of this pathway: Arginine biosynthesis - Borrelia afzelii (FLI)
KEGG pathway baf00220
Class: Metabolism > Amino acid metabolism
